Molybdopterin biosynthesis in Pseudoroseicyclus tamaricis

Class: Cofactor biosynthesis. Proteins placed by automatic annotation (unreviewed entries).

Member: molybdopterin synthase (EC 2.8.1.12). Genes: GZA08_13965 (A0A6B2K2R3)
  2 [molybdopterin-synthase sulfur-carrier protein]-C-terminal-Gly-aminoethanethioate + cyclic pyranopterin phosphate + H2O = molybdopterin + 2 [molybdopterin-synthase sulfur-carrier protein]-C-terminal Gly-Gly + 2 H(+) [RHEA:26333]
Member: molybdopterin molybdotransferase (EC 2.10.1.1). Genes: GZA08_10960 (A0A6B2JU76)
  adenylyl-molybdopterin + molybdate = Mo-molybdopterin + AMP + H(+) [RHEA:35047]
Member: GTP 3',8-cyclase (EC 4.1.99.22). Genes: moaA (GZA08_03985, A0A6B2JPU4)
  GTP + AH2 + S-adenosyl-L-methionine = (8S)-3',8-cyclo-7,8-dihydroguanosine 5'-triphosphate + 5'-deoxyadenosine + L-methionine + A + H(+) [RHEA:49576]
Member: cyclic pyranopterin monophosphate synthase (EC 4.6.1.17). Genes: moaC (GZA08_10955, A0A6B2JYV9)
  (8S)-3',8-cyclo-7,8-dihydroguanosine 5'-triphosphate = cyclic pyranopterin phosphate + diphosphate [RHEA:49580]
Other members. Genes: moaB (GZA08_00820, A0A6B2JEY3)
